AGORA2 Salmonella enterica subsp enterica serovar Typhimurium str TN061786: Nucleotide interconversion
Organism: Salmonella enterica subsp enterica serovar Typhimurium str TN061786
77 reactions and 72 genes.

- 2,3-cyclic UMP(1-) + Water → 3-UMP(2-) + proton in the cytosol. 2,3-Cyclic UMP 3-nucleotidohydrolase (EC 3.1.4.16), encoded by AX02_RS02720.
- 2,3-Cyclic CMP + Water → 3-cmp + proton in the cytosol. 2,3-Cyclic CMP 3-nucleotidohydrolase (EC 3.1.4.16), encoded by AX02_RS02720.
- 2,3-Cyclic AMP + Water → 3-AMP(2-) + proton in the cytosol. 2,3-Cyclic AMP 3-nucleotidohydrolase (EC 3.1.4.16), encoded by AX02_RS02720.
- 2,3-Cyclic GMP + Water → 3-GMP + proton in the cytosol. 2,3-Cyclic GMP 3-nucleotidohydrolase (EC 3.1.4.16), encoded by AX02_RS02720.
- AMP + ATP ⇌ 2 ADP in the cytosol. Adenylate Kinase (EC 2.7.4.3), encoded by AX02_RS06380 or AX02_RS06385 or WP_001220237.1.
- ATP → 3,5-cyclic AMP(1-) + Diphosphate in the cytosol. Adenylate Cyclase (EC 4.6.1.1), encoded by (WP_000281718.1 or AX02_RS21145 or AX02_RS00315) or (WP_000281718.1 or AX02_RS21145 or AX02_RS00315).
- 3,5-cyclic AMP(1-) + Water → AMP + proton in the cytosol. 3, 5-Cyclic-Nucleotide Phosphodiesterase (EC 3.1.4.17, 3.1.4.53), encoded by AX02_RS21040.
- ADPribose + Water → AMP + 2 proton + alpha-D-Ribose 5-phosphate in the cytosol. ADPribose Diphosphatase (EC 3.6.1.13), encoded by AX02_RS21050.
- AMP + Water → Adenine + alpha-D-Ribose 5-phosphate in the cytosol. AMP nucleosidase (EC 3.2.2.4), encoded by WP_000428191.1 or AX02_RS14720.
- Adenosine + hydrogenphosphate ⇌ Adenine + alpha-D-Ribose 1-phosphate in the cytosol. Purine-Nucleoside Phosphorylase (Adenosine) (EC 2.4.2.1), encoded by AX02_RS03610 or AX02_RS16920 or (WP_000224870.1 or WP_001119761.1).
- hydrogenphosphate + xanthosine ⇌ alpha-D-Ribose 1-phosphate + Xanthine in the cytosol. Purine-Nucleoside Phosphorylase (Xanthosine) (EC 2.4.2.-, 2.4.2.1), encoded by AX02_RS03610 or AX02_RS16920 or (WP_001119761.1 or WP_000224870.1).
- P(1),P(4)-bis(5-adenosyl) tetraphosphate(4-) + Water → 2 ADP + 2 proton in the cytosol. Ap4A hydrolase (EC 3.6.1.41), encoded by AX02_RS04230.
- Water + adenosine 3,5-bismonophosphate(4-) → AMP + hydrogenphosphate in the cytosol. 3, 5-Bisphosphate Nucleotidase (EC 3.1.3.7, 3.1.3.97), encoded by AX02_RS02730 or WP_001241924.1.
- 3,5-Cyclic nucleotide + Water ⇌ Nucleoside 5-phosphate in the cytosol. 3,5-Cyclic-nucleotide 5-nucleotidohydrolase, encoded by AX02_RS21040.
- ATP + Cytidine → ADP + CMP + proton in the cytosol. ATPcytidine 5-Phosphotransferase (EC 2.7.1.213, 2.7.1.48), encoded by AX02_RS15320 or WP_000132082.1 or (WP_000806780.1 or AX02_RS19915).
- Cytidine + GTP → CMP + GDP + proton in the cytosol. cytidine kinase (GTP) (EC 2.7.1.213, 2.7.1.48), encoded by AX02_RS15320 or WP_000132082.1 or (WP_000806780.1 or AX02_RS19915).
- ATP + CMP ⇌ ADP + CDP in the cytosol. Cytidylate Kinase (CMP) (EC 2.7.4.14, 2.7.4.25), encoded by AX02_RS08790 or WP_000125006.1.
- ATP + CDP ⇌ ADP + CTP in the cytosol. Nucleoside-Diphosphate Kinase (ATP:CDP) (EC 2.7.4.6), encoded by AX02_RS17480 or WP_000963846.1.
- CTP + Water + proton → Ammonium + UTP in the cytosol. dCTP deaminase (EC 3.5.4.13), encoded by WP_001234783.1 or AX02_RS15315.
- ATP + Ammonium + UTP → ADP + CTP + 2 proton + hydrogenphosphate in the cytosol. CTP Synthase (NH3) (EC 6.3.4.2), encoded by AX02_RS19775 or (AX02_RS21625 or WP_014343910.1).
- CTP + Reduced thioredoxin → dCTP + Water + Oxidized thioredoxin in the cytosol. ribonucleoside-triphosphate reductase (CTP) (EC 1.17.4.2), encoded by AX02_RS02975.
- dCTP + Water + proton → dUTP + Ammonium in the cytosol. dCTP deaminase (EC 3.5.4.13), encoded by WP_001234783.1 or AX02_RS15315.
- ATP + dUDP ⇌ ADP + dUTP in the cytosol. Nucleoside-Diphosphate Kinase (ATP:dUDP) (EC 2.7.4.6), encoded by AX02_RS17480 or WP_000963846.1.
- ATP + dCDP ⇌ ADP + dCTP in the cytosol. Nucleoside-Diphosphate Kinase (ATP:dCDP) (EC 2.7.4.6), encoded by AX02_RS17480 or WP_000963846.1.
- Cytidine + UTP → CMP + proton + UDP in the cytosol. UTPcytidine 5-phosphotransferase (EC 2.7.1.48), encoded by AX02_RS15320 or WP_000132082.1 or (AX02_RS19915 or WP_000806780.1).
- ATP + UDP ⇌ ADP + UTP in the cytosol. Nucleoside-Diphosphate Kinase (ATP:UDP) (EC 2.7.4.6), encoded by AX02_RS17480 or WP_000963846.1.
- Reduced thioredoxin + UTP → dUTP + Water + Oxidized thioredoxin in the cytosol. ribonucleoside-triphosphate reductase (UTP) (EC 1.17.4.2), encoded by AX02_RS02975.
- CDP + Reduced thioredoxin → dCDP + Water + Oxidized thioredoxin in the cytosol. Ribonucleoside-Diphosphate Reductase (CDP) (EC 1.17.4.1), encoded by AX02_RS16155 or (AX02_RS18995 and AX02_RS19000 and AX02_RS18990) or AX02_RS16150.
- ATP + dCMP ⇌ ADP + dCDP in the cytosol. Cytidylate Kinase (dCMP) (EC 2.7.4.13, 2.7.4.14, 2.7.4.25), encoded by AX02_RS08790 or WP_000125006.1.
- ATP + dGMP ⇌ ADP + dGDP in the cytosol. Deoxyguanylate Kinase (dGMP:ATP) (EC 2.7.4.12, 2.7.4.13, 2.7.4.8), encoded by (WP_000046969.1 or AX02_RS24015) or (WP_000046969.1 or AX02_RS24015).
- ATP + dGDP ⇌ ADP + dGTP in the cytosol. Nucleoside-Diphosphate Kinase (ATP:dGDP) (EC 2.7.4.6), encoded by AX02_RS17480 or WP_000963846.1.
- dGTP + Water → Deoxyguanosine + triphosphate(5-) in the cytosol. Nucleoside triphosphate tripolyhydrolase (EC 3.1.5.1), encoded by WP_000146443.1.
- AMP + triphosphate(5-) ⇌ ADP + Diphosphate in the cytosol. adenylate kinase (Inorganic triphosphate) (EC 2.7.4.3), encoded by AX02_RS06385 or WP_001220237.1 or AX02_RS06380.
- ATP + Deoxyuridine → ADP + dUMP + proton in the cytosol. Deoxyuridine Kinase (ATP:Deoxyuridine) (EC 2.7.1.145, 2.7.1.21), encoded by (AX02_RS12975 or WP_000068097.1) or WP_001173663.1.
- dUMP + 5,10-Methylenetetrahydrofolate → 7,8-Dihydrofolate + dTMP in the cytosol. Thymidylate Synthase (EC 2.1.1.45), encoded by AX02_RS20045 or WP_000816247.1.
- ATP + dTMP → ADP + dTDP in the cytosol. DTMP Kinase (EC 2.7.4.12, 2.7.4.13, 2.7.4.9), encoded by AX02_RS10015 or WP_000535399.1.
- ATP + dTDP ⇌ ADP + dTTP in the cytosol. Nucleoside-Diphosphate Kinase (ATP:dTDP) (EC 2.7.4.6), encoded by AX02_RS17480 or WP_000963846.1.
- ATP + dUMP ⇌ ADP + dUDP in the cytosol. ATP:dUMP Phosphotransferase (EC 3.2.1.18), encoded by AX02_RS24015 or WP_000046969.1.
- Deoxyuridine + hydrogenphosphate ⇌ 2-Deoxy-D-ribose 1-phosphate + uracil in the cytosol. Deoxyuridine Phosphorylase (EC 2.4.2.1, 2.4.2.2, 2.4.2.3, 2.4.2.4), encoded by AX02_RS03610 or (WP_000224870.1 or WP_001119761.1).
- Guanosine 3-diphosphate 5-triphosphate + Water → proton + hydrogenphosphate + Guanosine 3,5-bis(diphosphate) in the cytosol. guanosine-5-triphosphate,3-diphosphate diphosphatase (EC 3.6.1.40), encoded by WP_001089447.1 or AX02_RS00190.
- Water + Guanosine 3,5-bis(diphosphate) → GDP + Diphosphate in the cytosol. guanosine-3,5-bis(diphosphate) 3-diphosphatase (EC 3.1.7.2), encoded by AX02_RS24025 or AX02_RS19800.
- 2 GTP + proton ⇌ Bis(5-guanosyl) tetraphosphate/GppppG + Diphosphate in the cytosol. GTP:GTP guanylyltransferase, encoded by WP_014343925.1.
- Water + Inosine → Hypoxanthine + D-ribose in the cytosol. Inosine hydrolase (EC 3.2.2.8), encoded by AX02_RS04030.
- ATP + GDP ⇌ ADP + GTP in the cytosol. Nucleoside-Diphosphate Kinase (ATP:GDP) (EC 2.7.4.6), encoded by AX02_RS17480 or WP_000963846.1.
- ATP + dIDP ⇌ ADP + dITP(4-) in the cytosol. Nucleoside-Diphosphate Kinase (ATP:DIDP) (EC 2.7.4.6), encoded by WP_000963846.1.
- ATP + Nucleoside phosphate ⇌ ADP + Nucleoside diphosphate in the cytosol. ATP:nucleoside-phosphate phosphotransferase, encoded by WP_000046969.1 or AX02_RS24015.
- dAMP(2-) + Water → 2-deoxyadenosine + hydrogenphosphate in the cytosol. 5-Nucleotidase (dAMP) (EC 3.1.3.5, 3.1.3.89), encoded by AX02_RS06415 or AX02_RS03940 or AX02_RS01175 or WP_044815488.1.
- 2-deoxyadenosine + Water + proton → Deoxyinosine + Ammonium in the cytosol. Deoxyadenosine Deaminase (EC 3.5.4.4), encoded by AX02_RS11425 or WP_000565569.1.
- AMP + Water → Adenosine + hydrogenphosphate in the cytosol. 5-Nucleotidase (AMP) (EC 3.1.3.5), encoded by WP_044815488.1 or AX02_RS01175 or AX02_RS03940 or AX02_RS06415.
- Adenosine + ATP → ADP + AMP + proton in the cytosol. Adenosine Kinase (EC 2.7.1.20, 2.7.1.74), encoded by AX02_RS04510 or WP_001270913.1.
- dGMP + Water → Deoxyguanosine + hydrogenphosphate in the cytosol. 5-Nucleotidase (dGMP) (EC 3.1.3.5, 3.1.3.89), encoded by AX02_RS03940 or AX02_RS06415 or WP_044815488.1 or AX02_RS01175.
- 3,5-cyclic GMP(1-) + Water → GMP + proton in the cytosol. 3, 5-Cyclic-Nucleotide Phosphodiesterase (EC 3.1.4.17, 3.1.4.35), encoded by AX02_RS21040.
- ATP + GMP ⇌ ADP + GDP in the cytosol. Guanylate Kinase (GMP:ATP) (EC 2.7.4.8), encoded by (WP_000046969.1 or AX02_RS24015) or (WP_000046969.1 or AX02_RS24015).
- dATP + GMP ⇌ dADP + GDP in the cytosol. guanylate kinase (GMPdATP) (EC 2.7.4.8), encoded by WP_000046969.1 or AX02_RS24015.
- ATP + dADP ⇌ ADP + dATP in the cytosol. Nucleoside-Diphosphate Kinase (ATP:dADP) (EC 2.7.4.6), encoded by AX02_RS17480 or WP_000963846.1.
- ATP + dAMP(2-) ⇌ ADP + dADP in the cytosol. ATP:AMP Phosphotransferase Ec:2.7.4.11, encoded by AX02_RS06380 or AX02_RS06385 or WP_001220237.1.
- GMP + 2 proton + Nicotinamide adenine dinucleotide phosphate - reduced → IMP + Nicotinamide adenine dinucleotide phosphate + Ammonium in the cytosol. GMP Reductase (EC 1.7.1.7), encoded by AX02_RS04515.
- L-aspartate + GTP + IMP → N6-(1,2-Dicarboxyethyl)-AMP + GDP + 2 proton + hydrogenphosphate in the cytosol. Adenylosuccinate Synthase (EC 6.3.4.4), encoded by AX02_RS02530 or WP_000527972.1.
- Water + IMP + Nicotinamide adenine dinucleotide → proton + Nicotinamide adenine dinucleotide - reduced + Xanthosine 5-phosphate in the cytosol. IMP Dehydrogenase (EC 1.1.1.205), encoded by AX02_RS17390 or WP_000944174.1.
- Water + Xanthosine 5-phosphate → hydrogenphosphate + xanthosine in the cytosol. 5-Nucleotidase (XMP) (EC 3.1.3.5), encoded by AX02_RS03940 or AX02_RS06415 or AX02_RS01175 or WP_044815488.1.
- Water + xanthosine → D-ribose + Xanthine in the cytosol. Xanthosine hydrolase (EC 3.2.2.8), encoded by AX02_RS04030.
- Guanosine + Water + proton ⇌ Ammonium + xanthosine in the cytosol. Guanosine Aminohydrolase (EC 3.5.4.15), encoded by AX02_RS15090.
- GMP + Water → Guanosine + hydrogenphosphate in the cytosol. 5-Nucleotidase (GMP) (EC 3.1.3.5), encoded by AX02_RS06415 or AX02_RS03940 or AX02_RS01175 or WP_044815488.1.
- Guanosine + Water → Guanine + D-ribose in the cytosol. Guanosine ribohydrolase (EC 3.2.2.1), encoded by AX02_RS04030.
- ATP + Guanosine → ADP + GMP + proton in the cytosol. guanosine kinase (EC 2.7.1.73), encoded by AX02_RS06400.
- ADP + Reduced thioredoxin → dADP + Water + Oxidized thioredoxin in the cytosol. Ribonucleoside-Diphosphate Reductase (ADP) (EC 1.17.4.1), encoded by AX02_RS16155 or (AX02_RS18995 and AX02_RS19000 and AX02_RS18990) or AX02_RS16150.
- GDP + Reduced thioredoxin → dGDP + Water + Oxidized thioredoxin in the cytosol. Ribonucleoside-Diphosphate Reductase (GDP) (EC 1.17.4.1), encoded by AX02_RS16155 or (AX02_RS19000 and AX02_RS18990 and AX02_RS18995) or AX02_RS16150.
- Reduced thioredoxin + UDP → dUDP + Water + Oxidized thioredoxin in the cytosol. Ribonucleoside-Diphosphate Reductase (UDP) (EC 1.17.4.1), encoded by AX02_RS16155 or (AX02_RS18995 and AX02_RS19000 and AX02_RS18990) or AX02_RS16150.
- ATP + Reduced thioredoxin → dATP + Water + Oxidized thioredoxin in the cytosol. ribonucleoside-triphosphate reductase (ATP) (EC 1.17.4.2), encoded by AX02_RS02975.
- GTP + Reduced thioredoxin → dGTP + Water + Oxidized thioredoxin in the cytosol. ribonucleoside-triphosphate reductase (GTP) (EC 1.17.4.2), encoded by AX02_RS02975.
- ATP + proton + sulfate → 5-adenylyl sulfate(2-) + Diphosphate in the cytosol. Sulfate Adenylyltransferase (EC 2.7.7.4), encoded by (WP_000372384.1 or AX02_RS19675) or AX02_RS19670.
- 5-adenylyl sulfate(2-) + ATP → ADP + proton + Phosphoadenosine phosphosulfate in the cytosol. Adenylyl-Sulfate Kinase (EC 2.7.1.25), encoded by AX02_RS19665.
- Water + Phosphoadenosine phosphosulfate → 5-adenylyl sulfate(2-) + hydrogenphosphate in the cytosol. 3, 5-Bisphosphate Nucleotidase (Paps) (EC 3.1.3.7), encoded by WP_001241924.1.
- ATP + Thymidine → ADP + dTMP + proton in the cytosol. Thymidine Kinase (ATP:Thymidine) (EC 2.7.1.145, 2.7.1.21), encoded by (WP_000068097.1 or AX02_RS12975) or WP_001173663.1.
- ATP + UMP ⇌ ADP + UDP in the cytosol. UMP Kinase (EC 2.7.4.14, 2.7.4.22, 2.7.4.4), encoded by (AX02_RS06380 or WP_001220237.1 or AX02_RS06385) or (AX02_RS24015 or WP_000046969.1).
- Cytidine + ITP(3-) → CMP + proton + IDP(3-) in the cytosol. ITPcytidine 5-phosphotransferase (EC 2.7.4.14), encoded by (WP_000125006.1 or AX02_RS08790) or (AX02_RS19915 or WP_000806780.1).
- ATP + IDP(3-) ⇌ ADP + ITP(3-) in the cytosol. Nucleoside-Diphosphate Kinase (ATP:IDP) (EC 2.7.4.6), encoded by AX02_RS17480 or WP_000963846.1.